Tricarboxylic acid cycle in Planococcus massiliensis

Class: Carbohydrate metabolism. Proteins placed by automatic annotation (unreviewed entries).

Sub-pathway: (S)-malate from fumarate
Step 1 of 1: fumarate hydratase (EC 4.2.1.2). Genes: fumC (BN1080_03114, A0A098EQN5)
  (S)-malate = fumarate + H2O [RHEA:12460]

Sub-pathway: oxaloacetate from (S)-malate (quinone route)
Step 1 of 1: malate dehydrogenase (quinone) (EC 1.1.5.4). Genes: mqo1 (BN1080_00133, A0A098EG08)
  (S)-malate + a quinone = a quinol + oxaloacetate [RHEA:46012]

Sub-pathway: isocitrate from oxaloacetate
Step 1 of 2: citrate synthase (unknown stereospecificity) (EC 2.3.3.16); citrate (Si)-synthase (EC 2.3.3.1). Genes: citZ (BN1080_02173, A0A098ELM7), citA (BN1080_03413, A0A098ERF9)
  oxaloacetate + acetyl-CoA + H2O = citrate + CoA + H(+) [RHEA:16845]
Step 2 of 2: aconitate hydratase (EC 4.2.1.3). Genes: citB (BN1080_01815, A0A098EM70)
  citrate = D-threo-isocitrate [RHEA:10336]

Sub-pathway: succinate from succinyl-CoA (ligase route)
Step 1 of 1: succinate--CoA ligase (ADP-forming) (EC 6.2.1.5); succinate--CoA ligase (GDP-forming) (EC 6.2.1.4). Genes: sucC (BN1080_01393, A0A098EJJ1), sucD (BN1080_01394, A0A098EKZ2)
  succinate + ATP + CoA = succinyl-CoA + ADP + phosphate [RHEA:17661]
  GTP + succinate + CoA = succinyl-CoA + GDP + phosphate [RHEA:22120]
